512402.5 (emmamglass/ProbioticsAndWomensHealth): Nicotinate and nicotinamide metabolism
Organism: Mycobacterium heraklionense
20 reactions and 24 genes.
The model file names no subsystems; reactions are grouped by the subsystem or pathway that their identifiers have in BiGG, VMH, KEGG or MetaCyc, so a group may be only a fragment of its pathway.
The model names genes by KEGG entries, such as mhib:MHIB_29860. These are probably homologs, not this organism's own genes.

- NAD + NADPH ⇌ NADH + NADP in the cytosol. Nad(P)(+) Transhydrogenase (B-Specific) (EC 1.6.1.1, 1.6.1.2, 1.6.1.3), encoded by mhib:MHIB_29860 or mmin:MMIN_01640 or mmin:MMIN_11130.
- H2O + NAD → Nicotinamide ribonucleotide + AMP + 2 H+ in the cytosol. NAD diphosphatase (EC 3.6.1.22, 3.6.1.9), encoded by mmin:MMIN_06140 or mpa:MAP_3299c or avr:B565_0743.
- ATP + Nicotinamide ribonucleotide ⇌ NAD + PPi in the cytosol. Atp:Nicotinamide-Nucleotide Adenylyltransferase, Nucleus (EC 2.7.7.1, 2.7.7.18), encoded by mul:MUL_3692 or mhib:MHIB_09410.
- H2O + Nicotinamide ribonucleotide ⇌ Phosphate + N-Ribosylnicotinamide in the cytosol. Nicotinamide ribonucleotide phosphohydrolase (EC 3.1.3.5), encoded by bana:BARAN1_0251.
- N-Ribosylnicotinamide + H2O → Nicotinamide + beta-D-Ribofuranose + H+ in the cytosol. N-ribosylnicotinamide ribohydrolase (EC 3.2.2.-, 3.2.2.1), encoded by mter:4434518_03202.
- H2O + Nicotinamide ⇌ NH3 + Niacin in the cytosol. Nicotinamidase (EC 3.5.1.19, 3.5.1.4), encoded by ave:Arcve_0872 or mmin:MMIN_37020.
- Nicotinate ribonucleotide + PPi ⇌ PRPP + Niacin in the cytosol. Nicotinate Phosphoribosyltransferase (EC 2.4.2.11), encoded by aaxa:NCTC10138_01451 or mmin:MMIN_29330.
- Nicotinate D-ribonucleoside + Phosphate ⇌ H+ + Niacin + Ribose 1-phosphate in the cytosol. Nicotinate D-ribonucleoside:orthophosphate ribosyltransferase (EC 2.4.2.1), encoded by mhib:MHIB_25470.
- Phosphate + N-Ribosylnicotinamide ⇌ H+ + Nicotinamide + Ribose 1-phosphate in the cytosol. N-Ribosylnicotinamide:orthophosphate ribosyltransferase (EC 2.4.2.1), encoded by mhib:MHIB_25470.
- H2O + Nicotinamide ribonucleotide ⇌ NH3 + Nicotinate ribonucleotide in the cytosol. Nicotinamide-D-ribonucleotide amidohydrolase (EC 3.5.1.42), encoded by mhib:MHIB_14590.
- Deamido-NAD + H2O ⇌ AMP + 2 H+ + Nicotinate ribonucleotide in the cytosol. Deamino-NAD+ nucleotidohydrolase (EC 3.6.1.22, 3.6.1.9), encoded by mmin:MMIN_06140 or mpa:MAP_3299c or avr:B565_0743.
- ATP + Nicotinate ribonucleotide → PPi + Deamido-NAD in the cytosol. Atp:Nicotinamide-Nucleotide Adenylyltransferase, Nucleus (EC 2.7.7.1, 2.7.7.18), encoded by mul:MUL_3692 or mhib:MHIB_09410.
- H2O + ATP + L-Glutamine + Deamido-NAD → NAD + PPi + AMP + L-Glutamate + 2 H+ in the cytosol. Nad(+) Synthase (Glutamine-Hydrolysing) (EC 6.3.5.1), encoded by mhib:MHIB_09290 or achr:C2U31_17585.
- H2O + Nicotinate ribonucleotide → Nicotinate D-ribonucleoside + Phosphate in the cytosol. Nicotinate D-ribonucleotide phosphohydrolase (EC 3.1.3.5), encoded by bana:BARAN1_0251.
- N-Formyl maleamic acid + H2O ⇌ Maleamate + Formate + H+ in the cytosol. N-Formylmaleamic Acid Amidohydrolase (EC 3.5.1.106), encoded by bav:BAV1530.
- ATP + NAD ⇌ NADP + ADP + H+ in the cytosol. Rxnbwi-19.X (EC 2.7.1.23), encoded by mhib:MHIB_13030 or ams:AMIS_66040.
- NADP + L-Aspartate ⇌ Iminoaspartate + NADPH + H+ in the cytosol. L-aspartate:NADP+ oxidoreductase (deaminating) (EC 1.4.1.21), encoded by ldn:H9L06_04415.
- NAD + L-Aspartate ⇌ NADH + H+ + Iminoaspartate in the cytosol. L-aspartate:NAD+ oxidoreductase (deaminating) (EC 1.4.1.21), encoded by ldn:H9L06_04415.
- Glycerone-phosphate + Iminoaspartate → 2 H2O + Phosphate + H+ + Quinolinate in the cytosol. Quinolinate Synthase (EC 2.5.1.72), encoded by mmin:MMIN_37620.
- O2 + L-Aspartate → H2O2 + Iminoaspartate in the cytosol. L-Aspartate Oxidase (EC 1.4.3.16), encoded by mhib:MHIB_16100.

Genes: aaxa:NCTC10138_01451, mmin:MMIN_29330, mhib:MHIB_29860, mmin:MMIN_01640, mmin:MMIN_11130, mter:4434518_03202, ave:Arcve_0872, mmin:MMIN_37020, mmin:MMIN_06140, mpa:MAP_3299c, avr:B565_0743, mul:MUL_3692, mhib:MHIB_09410, bana:BARAN1_0251, mhib:MHIB_14590, mhib:MHIB_09290, achr:C2U31_17585, bav:BAV1530, mhib:MHIB_13030, ams:AMIS_66040, ldn:H9L06_04415, mmin:MMIN_37620, mhib:MHIB_16100, mhib:MHIB_25470